MapMan bin: Cell cycle organisation > DNA replication > endoreduplication
Species: Sequoiadendron giganteum
Database: MapMan bin assignment (PLAZA 5.0)
Identifier: 13.2.6
Parent bin: Cell cycle organisation > DNA replication
Child terms with annotated genes: Cell cycle organisation > DNA replication > endoreduplication > somatic DNA topoisomerase VI complex (3)

Cell cycle organisation > DNA replication > endoreduplication > somatic DNA topoisomerase VI complex (3):
SEGI_09198, SEGI_39045, SEGI_32015
